Organism: Oryza sativa Kitaake
Source: MapMan bin assignment (PLAZA 5.0)

Genes assigned to this bin (1):
- OsKitaake01g046800

MapMan bin: Cell cycle organisation > DNA replication > preinitiation > MCM replicative DNA helicase complex > associated component ETG1
Identifier: 13.2.1.2.7
Parent bin: Cell cycle organisation > DNA replication > preinitiation > MCM replicative DNA helicase complex
